Organism: Elaeis guineensis
Source: MapMan bin assignment (PLAZA 5.0)

Genes assigned to this bin (1):
- p5.00_sc00039_p0003

MapMan bin: Cell wall organisation > cutin and suberin > biosynthesis regulation > transcription factor (SHN)
Identifier: 21.9.3.1
Parent bin: Cell wall organisation > cutin and suberin > biosynthesis regulation
